Protein modification > lipidation
Carica papaya, MapMan bin assignment (PLAZA 5.0)

Identifier: 18.3
Parent bin: Protein modification
Child terms with annotated genes: Protein modification > lipidation > N-terminal myristoylation (1); Protein modification > lipidation > Cys-linked prenylation (5); Protein modification > lipidation > Cys-linked S-acylation (3); Protein modification > lipidation > glycophosphatidylinositol (GPI) anchor addition (18)

Protein modification > lipidation > N-terminal myristoylation (1):
- Cpa.g.sc800.3

Protein modification > lipidation > Cys-linked prenylation (5):
- Cpa.g.sc1.396
- Cpa.g.sc37.7
- Cpa.g.sc39.89
- Cpa.g.sc41.23
- Cpa.g.sc41.30

Protein modification > lipidation > Cys-linked S-acylation (3):
- Cpa.g.sc20.59
- Cpa.g.sc20.60
- Cpa.g.sc46.65

Protein modification > lipidation > glycophosphatidylinositol (GPI) anchor addition (18):
Cpa.g.c32558.1, Cpa.g.sc130.81, Cpa.g.sc14.108, Cpa.g.sc14.89, Cpa.g.sc17.6, Cpa.g.sc172.16, Cpa.g.sc1833.2, Cpa.g.sc42.125, Cpa.g.sc437.1, Cpa.g.sc52.62, Cpa.g.sc65.21, Cpa.g.sc66.74, Cpa.g.sc74.79, Cpa.g.sc8.131, Cpa.g.sc8.135, Cpa.g.sc80.32, Cpa.g.sc9.382, Cpa.g.sc90.15
